A KEGG organism pathway
Organism: Pedobacter mucosus (Prokaryotes > Bacteria > Bacteroidota > Pedobacter)
Derived from the reference map by orthology, which does not show that the pathway is active here.

Genes:
LOK61_18945: anthranilate synthase component I family protein [K01657; EC 4.1.3.27]
LOK61_18950: aminodeoxychorismate/anthranilate synthase component II [K01658; EC 4.1.3.27]
LOK61_15215: putative Ig domain-containing protein [K20276]
LOK61_15125: long-chain fatty acid--CoA ligase [K01897; EC 6.2.1.3]
LOK61_05050: long-chain fatty acid--CoA ligase [K01897; EC 6.2.1.3]
ribD (LOK61_06830): bifunctional diaminohydroxyphosphoribosylaminopyrimidine deaminase/5-amino-6-(5-phosphoribosylamino)uracil reductase RibD [K11752; EC 3.5.4.26, 1.1.1.193]
LOK61_08560: TolC family protein [K18139]
LOK61_19455: efflux transporter outer membrane subunit [K18139]
LOK61_12975: ABC transporter substrate-binding protein [K02035]
LOK61_20580: ABC transporter permease [K02033]
LOK61_19935: ABC transporter permease [K02034]
LOK61_05285: ABC transporter ATP-binding protein [K02031]
yidC (LOK61_07770): membrane protein insertase YidC [K03217]
secDF (LOK61_11200): protein translocase subunit SecDF [K12257]
secE (LOK61_11410): preprotein translocase subunit SecE [K03073]
secG (LOK61_17545): preprotein translocase subunit SecG [K03075]
secY (LOK61_13935): preprotein translocase subunit SecY [K03076]
yajC (LOK61_03240): preprotein translocase subunit YajC [K03210]
LOK61_15445: preprotein translocase subunit SecA [K03070; EC 7.4.2.8]
ftsY (LOK61_13645): signal recognition particle-docking protein FtsY [K03110]
ffh (LOK61_16840): signal recognition particle protein [K03106; EC 3.6.5.4]
LOK61_17590: phospholipase C, phosphocholine-specific [K01114; EC 3.1.4.3]

The pathway described above: Quorum sensing - Pedobacter mucosus
KEGG pathway pmuo02024
Class: Cellular Processes > Cellular community - prokaryotes
